Urea cycle in Paeniclostridium sordellii R32921
Subsystem of AGORA2 Paeniclostridium sordellii R32921, a genome-scale metabolic model of Paeniclostridium sordellii R32921, version 2.01. It holds 4 reactions and 4 genes.
Reactions are grouped by the subsystem they have in other AGORA2 strains.

- L-arginine + H2O -> Ornithine + Urea in the cytoplasm. Arginase (EC 3.5.3.1), encoded by Paeniclostridium_sordellii_R32921__.RAST.CDS.2528.
- Carbamoyl phosphate + Ornithine <-> L-citrulline + H+ + phosphate in the cytoplasm. ornithine carbamoyltransferase (EC 2.1.3.3), encoded by Paeniclostridium_sordellii_R32921__.RAST.CDS.1328 or Paeniclostridium_sordellii_R32921__.RAST.CDS.2236.
- L-Glutamate 5-semialdehyde -> 1-Pyrroline-5-carboxylate + H2O + H+ in the cytoplasm. L-Glutamate 5-Semialdehyde Dehydratase (Spontaneous), no gene assigned.
- S-Adenosylmethioninamine + Putrescine -> 5-Methylthioadenosine + H+ + Spermidine in the cytoplasm. Spermidine Synthase (EC 2.5.1.16), encoded by Paeniclostridium_sordellii_R32921__.RAST.CDS.2227.

Genes: Paeniclostridium_sordellii_R32921__.RAST.CDS.2528, Paeniclostridium_sordellii_R32921__.RAST.CDS.1328, Paeniclostridium_sordellii_R32921__.RAST.CDS.2236, Paeniclostridium_sordellii_R32921__.RAST.CDS.2227